Biotin metabolism - Pseudomonas thivervalensis
KEGG pathway pthv00780
Organism: Pseudomonas thivervalensis (Prokaryotes > Bacteria > other Gammaproteobacteria > Pseudomonas)
Derived from the reference map by orthology, which does not show that the pathway is active here.
Only part of this genome's gene assignments is listed here.
Class: Metabolism > Metabolism of cofactors and vitamins

## Pimeloyl-ACP biosynthesis, BioC-BioH pathway, malonyl-ACP => pimeloyl-ACP (module M00572, complete in this genome)
1) Malonyl-[acyl-carrier protein] => Malonyl-[acp] methyl ester. S-Adenosyl-L-methionine + Malonyl-[acyl-carrier protein] <=> S-Adenosyl-L-homocysteine + Malonyl-[acp] methyl ester (R09543, EC 2.1.1.197). Catalysed by malonyl-CoA O-methyltransferase: bioC (CE140_25915).
2) Malonyl-[acp] methyl ester => 3-Ketoglutaryl-[acp] methyl ester. Malonyl-[acp] methyl ester + Malonyl-[acyl-carrier protein] <=> 3-Ketoglutaryl-[acp] methyl ester + CO2 + Acyl-carrier protein (R10115, EC 2.3.1.179). Catalysed by 3-oxoacyl-[acyl-carrier-protein] synthase II: fabF (CE140_08635).
3) 3-Ketoglutaryl-[acp] methyl ester => 3-Hydroxyglutaryl-[acp] methyl ester. 3-Ketoglutaryl-[acp] methyl ester + NADPH + H+ <=> 3-Hydroxyglutaryl-[acp] methyl ester + NADP+ (R10116, EC 1.1.1.100). Catalysed by 3-oxoacyl-[acyl-carrier protein] reductase: CE140_06145.
4) 3-Hydroxyglutaryl-[acp] methyl ester => Enoylglutaryl-[acp] methyl ester. 3-Hydroxyglutaryl-[acp] methyl ester <=> Enoylglutaryl-[acp] methyl ester + H2O (R10117, EC 4.2.1.59). Catalysed by 3-hydroxyacyl-[acyl-carrier-protein] dehydratase: fabZ (CE140_14115).
5) Enoylglutaryl-[acp] methyl ester => Glutaryl-[acp] methyl ester. Reaction R10118.
6) Glutaryl-[acp] methyl ester => 3-Ketopimeloyl-[acp] methyl ester. Glutaryl-[acp] methyl ester + Malonyl-[acyl-carrier protein] <=> 3-Ketopimeloyl-[acp] methyl ester + CO2 + Acyl-carrier protein (R10119, EC 2.3.1.179). Catalysed by 3-oxoacyl-[acyl-carrier-protein] synthase II: fabF.
7) 3-Ketopimeloyl-[acp] methyl ester => 3-Hydroxypimeloyl-[acp] methyl ester. 3-Ketopimeloyl-[acp] methyl ester + NADPH + H+ <=> 3-Hydroxypimeloyl-[acp] methyl ester + NADP+ (R10120, EC 1.1.1.100). Catalysed by 3-oxoacyl-[acyl-carrier protein] reductase: CE140_06145.
8) 3-Hydroxypimeloyl-[acp] methyl ester => Enoylpimeloyl-[acp] methyl ester. 3-Hydroxypimeloyl-[acp] methyl ester <=> Enoylpimeloyl-[acp] methyl ester + H2O (R10121, EC 4.2.1.59). Catalysed by 3-hydroxyacyl-[acyl-carrier-protein] dehydratase: fabZ.
9) Enoylpimeloyl-[acp] methyl ester => Pimeloyl-[acyl-carrier protein] methyl ester. Reaction R10122.
10) Pimeloyl-[acyl-carrier protein] methyl ester => Pimeloyl-[acyl-carrier protein]. Reaction R09725.

## Biotin biosynthesis, pimeloyl-ACP/CoA => biotin (module M00123, complete in this genome)
1) Pimeloyl-[acyl-carrier protein] => 8-Amino-7-oxononanoate. Pimeloyl-[acyl-carrier protein] + L-Alanine <=> 8-Amino-7-oxononanoate + Acyl-carrier protein + CO2 (R10124, EC 2.3.1.47). Catalysed by 8-amino-7-oxononanoate synthase: bioF (CE140_25925).
2) New starting compound: Pimeloyl-CoA => 8-Amino-7-oxononanoate. Pimeloyl-CoA + L-Alanine <=> 8-Amino-7-oxononanoate + CoA + CO2 (R03210, EC 2.3.1.47). Catalysed by 8-amino-7-oxononanoate synthase: bioF.
3) 8-Amino-7-oxononanoate => 7,8-Diaminononanoate. Reaction R03231.
4) 7,8-Diaminononanoate => Dethiobiotin. ATP + 7,8-Diaminononanoate + CO2 <=> ADP + Orthophosphate + Dethiobiotin (R03182, EC 6.3.3.3). Catalysed by dethiobiotin synthetase: bioD (CE140_25910).
5) Dethiobiotin => Biotin. Dethiobiotin + Sulfur donor + 2 S-Adenosyl-L-methionine + 2 e- + 2 H+ <=> Biotin + 2 L-Methionine + 2 5'-Deoxyadenosine (R01078, EC 2.8.1.6). Catalysed by biotin synthase: bioB (CE140_25930).

## Further reactions
8-Amino-7-(carboxyamino)nonanoate => Dethiobiotin. 8-Amino-7-(carboxyamino)nonanoate + ATP <=> Dethiobiotin + ADP + Orthophosphate (R12934, EC 6.3.3.3). Catalysed by dethiobiotin synthetase: bioD.

## Modules complete in this genome
Biotin biosynthesis, pimeloyl-ACP/CoA => biotin (M00123)
Pimeloyl-ACP biosynthesis, BioC-BioH pathway, malonyl-ACP => pimeloyl-ACP (M00572)
